Pentose and glucuronate interconversions - Acidiphilium cryptum
KEGG pathway acr00040
Organism: Acidiphilium cryptum (Prokaryotes > Bacteria > Alphaproteobacteria > Acidiphilium)
Genes are placed on KEGG's reference pathway by orthology. The organism may not use every step.
Class: Metabolism > Carbohydrate metabolism

## Reactions
- UDP-glucose <=> UDP-glucuronate. UDP-glucose + H2O + 2 NAD+ <=> UDP-glucuronate + 2 NADH + 2 H+ (R00286, EC 1.1.1.22). Catalysed by UDPglucose 6-dehydrogenase: Acry_0210, Acry_1348.
- Xylitol <=> D-Xylulose. Xylitol + NAD+ <=> D-Xylulose + NADH + H+ (R01896, EC 1.1.1.14). Catalysed by L-iditol 2-dehydrogenase: Acry_1659.
- D-Xylulose <=> D-Xylulose 5-phosphate. ATP + D-Xylulose <=> ADP + D-Xylulose 5-phosphate (R01639, EC 2.7.1.17). Catalysed by xylulokinase: Acry_0502.
- D-Glucose 1-phosphate => UDP-glucose. UTP + D-Glucose 1-phosphate <=> Diphosphate + UDP-glucose (R00289, EC 2.7.7.9). Catalysed by UTP--glucose-1-phosphate uridylyltransferase: Acry_1022.
- D-Fructuronate <=> D-Mannonate. D-Mannonate + NAD+ <=> D-Fructuronate + NADH + H+ (R02454, EC 1.1.1.57). Catalysed by fructuronate reductase: Acry_1859.
- D-Mannonate <=> 2-Dehydro-3-deoxy-D-gluconate. D-Mannonate <=> 2-Dehydro-3-deoxy-D-gluconate + H2O (R05606, EC 4.2.1.8). Catalysed by mannonate dehydratase: Acry_1858.
- L-Xylulose <=> L-Xylulose 1-phosphate. ATP + L-Xylulose <=> ADP + L-Xylulose 1-phosphate (R01902, EC 2.7.1.5). Catalysed by rhamnulokinase: Acry_2989.
- L-Xylulose <=> L-Lyxose (R01906, EC 5.3.1.-). Catalysed by L-rhamnose isomerase / sugar isomerase: Acry_2987.
- D-Xylose => D-Xylonolactone. D-Xylose + NAD+ <=> D-Xylonolactone + NADH + H+ (R01429, EC 1.1.1.175). Catalysed by D-xylose 1-dehydrogenase: Acry_2599.
- D-Xylonate <=> 2-Dehydro-3-deoxy-D-xylonate. D-Xylonate <=> 2-Dehydro-3-deoxy-D-xylonate + H2O (R02429, EC 4.2.1.82). Catalysed by xylonate dehydratase: Acry_0087.
- 2,5-Dioxopentanoate => 2-Oxoglutarate. 2,5-Dioxopentanoate + NADP+ + H2O <=> 2-Oxoglutarate + NADPH + H+ (R00264, EC 1.2.1.26). Catalysed by 2,5-dioxopentanoate dehydrogenase: Acry_0197.
- D-Ribulose 5-phosphate <=> D-Xylulose 5-phosphate (R01529, EC 5.1.3.1). Catalysed by ribulose-phosphate 3-epimerase: Acry_0827, Acry_0022.
- D-Ribulose <=> D-Ribulose 5-phosphate. ATP + D-Ribulose <=> ADP + D-Ribulose 5-phosphate (R01526, EC 2.7.1.47). Catalysed by D-ribulokinase: Acry_0456; D-ribulokinase: Acry_2564.
- D-Ribulose 1-phosphate <=> Glycerone phosphate + Glycolaldehyde (R12696, EC 4.1.2.17). Catalysed by L-fuculose-phosphate aldolase: Acry_2573.
